Central Metabolism in Streptomyces coelicolor A3 2
Subsystem of EMBL GEMs Streptomyces coelicolor A3 2, a genome-scale metabolic model of Streptomyces coelicolor A3 2. It holds 7 reactions and 13 genes.
The model file names no subsystems; reactions are grouped by the subsystem or pathway that their identifiers have in BiGG, VMH, KEGG or MetaCyc, so a group may be only a fragment of its pathway.

- Flavin adenine dinucleotide oxidized + Glycerol 3-phosphate => Dihydroxyacetone phosphate + Flavin adenine dinucleotide reduced in the cytosol. Glycerol-3-phosphate dehydrogenase (FAD) (EC 1.1.99.5), encoded by NP_625936.1.
- H+ + Nicotinamide adenine dinucleotide phosphate - reduced + Succinic semialdehyde <=> Gamma-hydroxybutyrate + Nicotinamide adenine dinucleotide phosphate in the cytosol. Gamma-hydroxybutyrate dehydrogenase (NADPH) (EC 1.1.1.-, 1.1.1.), encoded by NP_625206.1.
- Butanoyl-CoA <=> Isobutyryl-CoA in the cytosol. Isobutyryl-CoA mutase (EC 5.4.99.13), encoded by NP_628957.1 and NP_630903.1.
- Myo-Inositol + Nicotinamide adenine dinucleotide => H+ + Nicotinamide adenine dinucleotide - reduced + 2-Inosose in the cytosol. Inositol 2-dehydrogenase (EC 1.1.1.18), encoded by NP_630355.1 or NP_630650.1 or NP_631310.1.
- Acetoacetate + Succinyl-CoA => Acetoacetyl-CoA + Succinate in the cytosol. 3-oxoacid CoA-transferase (Succinyl-CoA: acetoacetate) (EC 2.8.3.5), encoded by NP_630775.1 and NP_630776.1.
- Menaquinone 8 [cytosol] + Succinate [cytosol] + 2 H+ [periplasm] => Fumarate [cytosol] + 2 H+ [cytosol] + Menaquinol 8 [cytosol]. Fumarate reductase / succinate dehydrogenase (irreversible) (periplasmic, membrane potential dissipating), encoded by NP_625220.1 and NP_625221.1 and NP_625222.1.
- ATP + Phosphate + Pyruvate => AMP + H+ + Phosphoenolpyruvate + Diphosphate in the cytosol. Pyruvate,phosphate dikinase. (EC 2.7.9.1), encoded by NP_626736.1.

Genes: NP_625220.1, NP_625221.1, NP_625222.1, NP_625936.1, NP_625206.1, NP_628957.1, NP_630903.1, NP_630355.1, NP_630650.1, NP_631310.1, NP_630775.1, NP_630776.1, NP_626736.1